Arabinogalactan biosynthesis - Mycobacterium - Sphingomonas sanxanigenens
KEGG pathway ssan00572
Organism: Sphingomonas sanxanigenens (Prokaryotes > Bacteria > Alphaproteobacteria > Sphingomonas)
Derived from the reference map by orthology, which does not show that the pathway is active here.
Class: Metabolism > Glycan biosynthesis and metabolism

Reactions
GlcNAc-pyrophosphoryldecaprenol + dTDP-L-rhamnose => Rhamnosyl-N-acetyl-glucosaminyl-decaprenyl diphosphate. dTDP-L-rhamnose + GlcNAc-pyrophosphoryldecaprenol <=> dTDP + Rhamnosyl-N-acetyl-glucosaminyl-decaprenyl diphosphate (R12077, EC 2.4.1.289). Catalysed by N-acetylglucosaminyl-diphospho-decaprenol L-rhamnosyltransferase: NX02_24170.
